One subsystem of AGORA2 Klebsiella pneumoniae CHS222, a genome-scale metabolic model of Klebsiella pneumoniae CHS222, version 2.01: 30 reactions and 20 genes.
Reactions are grouped by the subsystem they have in other AGORA2 strains.

- D-Arabinose 5-phosphate + H2O + Phosphoenolpyruvate <-> 3-Deoxy-D-manno-octulosonate 8-phosphate + phosphate in the cytoplasm. 3-deoxy-D-manno-octulosonic-acid 8-phosphate synthease, reversible (EC 2.5.1.55), encoded by Klebsiella_pneumoniae_CHS222__.RAST.CDS.496.
- H2O + 3-Deoxy-D-manno-octulosonate 8-phosphate -> 3-Deoxy-D-manno-2-octulosonate + phosphate in the cytoplasm. 3-deoxy-manno-octulosonate-8-phosphatase (EC 3.1.3.45), encoded by Klebsiella_pneumoniae_CHS222__.RAST.CDS.2174.
- CTP + 3-Deoxy-D-manno-2-octulosonate -> CMP-3-deoxy-D-manno-octulosonate + Diphosphate in the cytoplasm. 3-deoxy-manno-octulosonate cytidylyltransferase (EC 2.7.7.38), encoded by Klebsiella_pneumoniae_CHS222__.RAST.CDS.4560.
- CMP-3-deoxy-D-manno-octulosonate + KDO-lipid IV(A) <-> CMP + H+ + KDO(2)-lipid IV(A) in the cytoplasm. 3-deoxy-D-manno-octulosonic acid transferase (EC 2.4.99.13), no gene assigned.
- Dodecanoyl-ACP (n-C12:0ACP) + KDO(2)-lipid IV(A) -> acyl carrier protein + KDO(2)-lipid IV(A) with laurate in the cytoplasm. Endotoxin Synthesis (lauroyl transferase) (EC 2.3.1.-), encoded by Klebsiella_pneumoniae_CHS222__.RAST.CDS.4672 or Klebsiella_pneumoniae_CHS222__.RAST.CDS.656 or Klebsiella_pneumoniae_CHS222__.RAST.CDS.4770 or Klebsiella_pneumoniae_CHS222__.RAST.CDS.4040.
- KDO(2)-lipid IV(A) with laurate + Myristoyl-ACP (n-C14:0ACP) -> acyl carrier protein + KDO(2)-lipid (A) in the cytoplasm. Endotoxin Synthesis (myristoyl transferase) (EC 2.3.1.-), no gene assigned.
- ADP-L-glycero-D-manno-heptose + KDO(2)-lipid (A) -> ADP + H+ + heptosyl-kdo2-lipidA in the cytoplasm. heptosyltransferase I (LPS core synthesis) (EC 2.4.1.-), encoded by Klebsiella_pneumoniae_CHS222__.RAST.CDS.2550.
- ADP-L-glycero-D-manno-heptose + heptosyl-kdo2-lipidA -> ADP + H+ + heptosyl-heptosyl-kdo2-lipidA in the cytoplasm. heptosyltransferase II (LPS core synthesis) (EC 2.4.1.-), encoded by Klebsiella_pneumoniae_CHS222__.RAST.CDS.2549.
- ATP + heptosyl-heptosyl-kdo2-lipidA -> ADP + H+ + phospho-heptosyl-heptosyl-kdo2-lipidA in the cytoplasm. LPS heptose kinase I (LPS core synthesis) (EC 2.7.1.166), no gene assigned.
- ADP-L-glycero-D-manno-heptose + phospho-heptosyl-heptosyl-kdo2-lipidA -> ADP + H+ + heptosyl-phospho-heptosyl-heptosyl-kdo2-lipidA in the cytoplasm. heptosyltransferase III (LPS core synthesis) (EC 2.4.1.-), encoded by Klebsiella_pneumoniae_CHS222__.RAST.CDS.2555.
- ATP + heptosyl-phospho-heptosyl-heptosyl-kdo2-lipidA -> ADP + H+ + phospho-heptosyl-phospho-heptosyl-heptosyl-kdo2-lipidA in the cytoplasm. LPS heptose kinase II (LPS core synthesis) (EC 2.7.1.167), no gene assigned.
- CMP-3-deoxy-D-manno-octulosonate + phospho-heptosyl-phospho-heptosyl-heptosyl-kdo2-lipidA -> CMP + H+ + kdo-phospho-heptosyl-phospho-heptosyl-heptosyl-kdo2-lipidA in the cytoplasm. 3-deoxy-D-manno-octulosonic acid transferase III (LPS core biosynthesis) (EC 2.4.99.12), encoded by Klebsiella_pneumoniae_CHS222__.RAST.CDS.2551.
- dTDP-L-rhamnose + kdo-phospho-heptosyl-phospho-heptosyl-heptosyl-kdo2-lipidA -> dTDP + H+ + inner core oligosaccharide lipid A (E coli) in the cytoplasm. rhamnosyltransferase I (LPS core biosynthesis) (EC 2.4.1.-), no gene assigned.
- inner core oligosaccharide lipid A (E coli) + UDPglucose -> glucosyl-inner core oligosaccharide lipid A + H+ + UDP in the cytoplasm. glucosyltransferase I (LPS core synthesis) (EC 2.4.1.-), encoded by Klebsiella_pneumoniae_CHS222__.RAST.CDS.2556.
- glucosyl-inner core oligosaccharide lipid A + UDPglucose -> galactosyl-glucosyl-inner core oligosaccharide lipid A + H+ + UDP in the cytoplasm. galactosyltransferase I (LPS core synthesis) (EC 2.4.1.-), no gene assigned.
- galactosyl-glucosyl-inner core oligosaccharide lipid A + UDPglucose -> glucosyl-galactosyl-glucosyl-inner core oligosaccharide lipid A + H+ + UDP in the cytoplasm. glucosyltransferase II (LPS core synthesis) (EC 2.4.1.-), no gene assigned.
- glucosyl-galactosyl-glucosyl-inner core oligosaccharide lipid A + UDPglucose -> glucosyl-glucosyl-galactosyl-glucosyl-inner core oligosaccharide lipid A + H+ + UDP in the cytoplasm. glucosyltransferase III (LPS core synthesis) (EC 2.4.1.-), no gene assigned.
- ADP-L-glycero-D-manno-heptose + glucosyl-glucosyl-galactosyl-glucosyl-inner core oligosaccharide lipid A -> ADP + core oligosaccharide lipid A + H+ in the cytoplasm. heptosyltransferase IV (LPS core synthesis) (EC 2.4.1.56), no gene assigned.
- CMP-3-deoxy-D-manno-octulosonate + 2,3,23-Tetrakis(beta-hydroxymyristoyl)-D-glucosaminyl-1,6-beta-D-glucosamine 1,4-bisphosphate -> CMP + H+ + KDO-lipid IV(A) in the cytoplasm. 3-deoxy-D-manno-octulosonic acid transferase (EC 2.4.99.12), no gene assigned.
- Sedoheptulose 7-phosphate <-> D-Glycero-D-manno-heptose 7-phosphate in the cytoplasm. sedoheptulose 7-phosphate isomerase (reversible) (EC 5.3.1.-), no gene assigned.
- ATP + D-Glycero-D-manno-heptose 7-phosphate -> ADP + D-Glycero-D-manno-heptose 1,7-bisphosphate + H+ in the cytoplasm. D-glycero-D-manno-heptose 7-phosphate kinase (EC 2.7.1.167, 2.7.7.70), no gene assigned.
- D-Glycero-D-manno-heptose 1,7-bisphosphate + H2O -> D-Glycero-D-manno-heptose 1-phosphate + phosphate in the cytoplasm. D-glycero-D-manno-heptose 1,7-bisphosphate phosphatase (EC 3.1.3.82, 3.1.3.83), encoded by Klebsiella_pneumoniae_CHS222__.RAST.CDS.3673.
- ATP + D-Glycero-D-manno-heptose 1-phosphate + H+ -> ADP-D-glycero-D-manno-heptose + Diphosphate in the cytoplasm. D-glycero-D-manno-hepose 1-phosphate adenyltransferase (EC 2.7.1.167, 2.7.7.70), no gene assigned.
- ADP-D-glycero-D-manno-heptose -> ADP-L-glycero-D-manno-heptose in the cytoplasm. ADP-D-glycero-D-manno-heptose epimerase (EC 5.1.3.20), encoded by Klebsiella_pneumoniae_CHS222__.RAST.CDS.2548.
- dTDP-4-dehydro-6-deoxy-L-mannose(2-) + H+ + NADPH <-> dTDP-L-rhamnose + NADP+ in the cytoplasm. dTDP-4-dehydrorhamnose reductase, reversible (EC 1.1.1.133), encoded by Klebsiella_pneumoniae_CHS222__.RAST.CDS.915.
- H2O + UDP-3-O-(3-hydroxytetradecanoyl)-N-acetylglucosamine -> Acetate + UDP-3-O-(3-hydroxytetradecanoyl)-D-glucosamine in the cytoplasm. UDP-3-O-acetylglucosamine deacetylase (EC 3.5.1.108), encoded by Klebsiella_pneumoniae_CHS222__.RAST.CDS.3548.
- (R)-3-Hydroxytetradecanoyl-[acyl-carrier protein] + UDP-3-O-(3-hydroxytetradecanoyl)-D-glucosamine -> acyl carrier protein + H+ + UDP-2,3-bis(3-hydroxytetradecanoyl)glucosamine in the cytoplasm. UDP-3-O-(3-hydroxymyristoyl)glucosamine acyltransferase (EC 2.3.1.191), encoded by Klebsiella_pneumoniae_CHS222__.RAST.CDS.3651.
- 2,3-Bis(3-hydroxytetradecanoyl)-beta-D-glucosaminyl 1-phosphate + UDP-2,3-bis(3-hydroxytetradecanoyl)glucosamine -> H+ + Lipid A Disaccharide + UDP in the cytoplasm. Lipid A disaccaride synthase (EC 2.4.1.182), encoded by Klebsiella_pneumoniae_CHS222__.RAST.CDS.3654.
- ATP + Lipid A Disaccharide -> ADP + H+ + 2,3,23-Tetrakis(beta-hydroxymyristoyl)-D-glucosaminyl-1,6-beta-D-glucosamine 1,4-bisphosphate in the cytoplasm. Tetraacyldisaccharide 4kinase (EC 2.7.1.130), encoded by Klebsiella_pneumoniae_CHS222__.RAST.CDS.4557.
- H2O + UDP-2,3-bis(3-hydroxytetradecanoyl)glucosamine -> 2 H+ + 2,3-Bis(3-hydroxytetradecanoyl)-beta-D-glucosaminyl 1-phosphate + UMP in the cytoplasm. UDP-sugar hydrolase (EC 3.6.1.45), encoded by Klebsiella_pneumoniae_CHS222__.RAST.CDS.3953.

Subsystem: Lipopolysaccharide biosynthesis